One subsystem of EMBL GEMs Mycobacterium neoaurum VKM Ac 1815D, a genome-scale metabolic model of Mycobacterium neoaurum VKM Ac 1815D: 107 reactions and 66 genes.
The model file names no subsystems; reactions are grouped by the subsystem or pathway that their identifiers have in BiGG, VMH, KEGG or MetaCyc, so a group may be only a fragment of its pathway.

- 1,2-Diacyl-sn-glycerol (dihexadecanoyl, n-C16:0) [periplasm] => 1,2-Diacyl-sn-glycerol (dihexadecanoyl, n-C16:0) [cytosol]. 1,2 diacylglycerol transport via flipping (periplasm to cytoplasm, n-C16:0), no gene assigned.
- 1,2-Diacyl-sn-glycerol (dioctadecanoyl, n-C18:0) [periplasm] => 1,2-Diacyl-sn-glycerol (dioctadecanoyl, n-C18:0) [cytosol]. 1,2 diacylglycerol transport via flipping (periplasm to cytoplasm, n-C18:0), no gene assigned.
- 2-tetradec-7-enoyl-sn-glycerol 3-phosphate [periplasm] => 2-tetradec-7-enoyl-sn-glycerol 3-phosphate [cytosol]. 2-Acyl-sn-glycero-3-phosphatidate (n-C14:1) transporter via facilitated diffusion (periplasm), no gene assigned.
- 2-hexadec-9-enoyl-sn-glycerol 3-phosphate [periplasm] => 2-hexadec-9-enoyl-sn-glycerol 3-phosphate [cytosol]. 2-Acyl-sn-glycero-3-phosphatidate (n-C16:1) transporter via facilitated diffusion (periplasm), no gene assigned.
- 2-Acyl-sn-glycero-3-phosphoethanolamine (n-C12:0) [periplasm] => 2-Acyl-sn-glycero-3-phosphoethanolamine (n-C12:0) [cytosol]. 2-Acyl-sn-glycero-3-phosphoethanolamine (n-C12:0) transporter via facilitated diffusion (periplasm), no gene assigned.
- 2-Acyl-sn-glycero-3-phosphoethanolamine (n-C14:0) [periplasm] => 2-Acyl-sn-glycero-3-phosphoethanolamine (n-C14:0) [cytosol]. 2-Acyl-sn-glycero-3-phosphoethanolamine (n-C14:0) transporter via facilitated diffusion (periplasm), no gene assigned.
- 2-Acyl-sn-glycero-3-phosphoethanolamine (n-C14:1) [periplasm] => 2-Acyl-sn-glycero-3-phosphoethanolamine (n-C14:1) [cytosol]. 2-Acyl-sn-glycero-3-phosphoethanolamine (n-C14:1) transporter via facilitated diffusion (periplasm), no gene assigned.
- 2-Acyl-sn-glycero-3-phosphoethanolamine (n-C16:0) [periplasm] => 2-Acyl-sn-glycero-3-phosphoethanolamine (n-C16:0) [cytosol]. 2-Acyl-sn-glycero-3-phosphoethanolamine (n-C16:0) transporter via facilitated diffusion (periplasm), no gene assigned.
- 2-Acyl-sn-glycero-3-phosphoethanolamine (n-C16:1) [periplasm] => 2-Acyl-sn-glycero-3-phosphoethanolamine (n-C16:1) [cytosol]. 2-Acyl-sn-glycero-3-phosphoethanolamine (n-C16:1) transporter via facilitated diffusion (periplasm), no gene assigned.
- 2-Acyl-sn-glycero-3-phosphoethanolamine (n-C18:0) [periplasm] => 2-Acyl-sn-glycero-3-phosphoethanolamine (n-C18:0) [cytosol]. 2-Acyl-sn-glycero-3-phosphoethanolamine (n-C18:0) transporter via facilitated diffusion (periplasm), no gene assigned.
- 2-Acyl-sn-glycero-3-phosphoethanolamine (n-C18:1) [periplasm] => 2-Acyl-sn-glycero-3-phosphoethanolamine (n-C18:1) [cytosol]. 2-Acyl-sn-glycero-3-phosphoethanolamine (n-C18:1) transporter via facilitated diffusion (periplasm), no gene assigned.
- 2-Acyl-sn-glycero-3-phosphoglycerol (n-C12:0) [periplasm] => 2-Acyl-sn-glycero-3-phosphoglycerol (n-C12:0) [cytosol]. 2-Acyl-sn-glycero-3-phosphoglycerol (n-C12:0) transporter via facilitated diffusion (periplasm), no gene assigned.
- 2-Acyl-sn-glycero-3-phosphoglycerol (n-C14:0) [periplasm] => 2-Acyl-sn-glycero-3-phosphoglycerol (n-C14:0) [cytosol]. 2-Acyl-sn-glycero-3-phosphoglycerol (n-C14:0) transporter via facilitated diffusion (periplasm), no gene assigned.
- 2-Acyl-sn-glycero-3-phosphoglycerol (n-C14:1) [periplasm] => 2-Acyl-sn-glycero-3-phosphoglycerol (n-C14:1) [cytosol]. 2-Acyl-sn-glycero-3-phosphoglycerol (n-C14:1) transporter via facilitated diffusion (periplasm), no gene assigned.
- 2-Acyl-sn-glycero-3-phosphoglycerol (n-C16:0) [periplasm] => 2-Acyl-sn-glycero-3-phosphoglycerol (n-C16:0) [cytosol]. 2-Acyl-sn-glycero-3-phosphoglycerol (n-C16:0) transporter via facilitated diffusion (periplasm), no gene assigned.
- 2-Acyl-sn-glycero-3-phosphoglycerol (n-C16:1) [periplasm] => 2-Acyl-sn-glycero-3-phosphoglycerol (n-C16:1) [cytosol]. 2-Acyl-sn-glycero-3-phosphoglycerol (n-C16:1) transporter via facilitated diffusion (periplasm), no gene assigned.
- 2-Acyl-sn-glycero-3-phosphoglycerol (n-C18:0) [periplasm] => 2-Acyl-sn-glycero-3-phosphoglycerol (n-C18:0) [cytosol]. 2-Acyl-sn-glycero-3-phosphoglycerol (n-C18:0) transporter via facilitated diffusion (periplasm), no gene assigned.
- 2-Acyl-sn-glycero-3-phosphoglycerol (n-C18:1) [periplasm] => 2-Acyl-sn-glycero-3-phosphoglycerol (n-C18:1) [cytosol]. 2-Acyl-sn-glycero-3-phosphoglycerol (n-C18:1) transporter via facilitated diffusion (periplasm), no gene assigned.
- H+ [periplasm] + 2-Dehydro-D-gluconate [periplasm] => H+ [cytosol] + 2-Dehydro-D-gluconate [cytosol]. 2DHGLCNkt tpp, no gene assigned.
- H+ [periplasm] + 3-Oxoadipate [periplasm] <=> H+ [cytosol] + 3-Oxoadipate [cytosol]. 3OXOADPt LPAREN pp RPAREN, encoded by MyAD_RS23675.
- H+ [periplasm] + 4-Hydroxyphenylacetate [periplasm] => H+ [cytosol] + 4-Hydroxyphenylacetate [cytosol]. 4 hydroxyphenylacetate transport in via proton symport periplasm, encoded by MyAD_RS19475 or WP_023986051.1.
- 2-Oxoglutarate [periplasm] + H+ [periplasm] <=> 2-Oxoglutarate [cytosol] + H+ [cytosol]. 2-oxoglutarate reversible transport via symport (periplasm), encoded by MyAD_RS23675.
- ATP [cytosol] + H2O [cytosol] + D-Alanyl-D-alanine [periplasm] => ADP [cytosol] + D-Alanyl-D-alanine [cytosol] + H+ [cytosol] + Phosphate [cytosol]. D-alanyl-D-alanine (DalaDala) transport via ABC system (periplasm), encoded by MyAD_RS22420 and MyAD_RS22415 and MyAD_RS04010 and MyAD_RS24640 and MyAD_RS24655.
- Allantoin [periplasm] + H+ [periplasm] <=> Allantoin [cytosol] + H+ [cytosol]. Allantoin transport in via proton symport (periplasm), encoded by MyAD_RS22925.
- L-Aspartate [periplasm] + H+ [periplasm] => L-Aspartate [cytosol] + H+ [cytosol]. L-aspartate transport in via proton symport (periplasm), encoded by MyAD_RS13015.
- ATP [cytosol] + H2O [cytosol] + Butanesulfonate [periplasm] => ADP [cytosol] + Butanesulfonate [cytosol] + H+ [cytosol] + Phosphate [cytosol]. Butanesulfonate transport via ABC system (periplasm), encoded by (MyAD_RS11255 and MyAD_RS01680 and MyAD_RS01675) or (MyAD_RS05065 and MyAD_RS05070 and MyAD_RS05075) or (MyAD_RS05065 and MyAD_RS05070 and MyAD_RS12650) or (MyAD_RS01680 and MyAD_RS01675 and MyAD_RS01670).
- ATP [cytosol] + H2O [cytosol] + Calcium [periplasm] => ADP [cytosol] + Calcium [cytosol] + H+ [cytosol] + Phosphate [cytosol]. Calcium transport via ABC system (periplasm) (EC 3.6.3.8), encoded by MyAD_RS22495.
- ATP [cytosol] + H2O [cytosol] + Cys-Gly [periplasm] => ADP [cytosol] + Cys-Gly [cytosol] + H+ [cytosol] + Phosphate [cytosol]. L-Cysteinylglycine (Cys-Gly) transport via ABC system (periplasm), encoded by MyAD_RS22420 and MyAD_RS22415 and MyAD_RS04010 and MyAD_RS24640 and MyAD_RS24655.
- D-Carnitine [periplasm] + H+ [periplasm] <=> D-Carnitine [cytosol] + H+ [cytosol]. D-carnitine outward transport (H+ antiport), encoded by WP_019510984.1.
- L-Carnitine [periplasm] + H+ [periplasm] <=> L-Carnitine [cytosol] + H+ [cytosol]. L-carnitine outward transport (H+ antiport), encoded by WP_019510984.1.
- ATP [cytosol] + H2O [cytosol] + Crotonobetaine [periplasm] => ADP [cytosol] + Crotonobetaine [cytosol] + H+ [cytosol] + Phosphate [cytosol]. Crotonobetaine transport via ABC system (periplasm), no gene assigned.
- Crotonobetaine [periplasm] + H+ [periplasm] <=> Crotonobetaine [cytosol] + H+ [cytosol]. Cronobetaine outward transport (H+ antiport), encoded by WP_019510984.1.
- Cyanate [periplasm] + H+ [periplasm] => Cyanate [cytosol] + H+ [cytosol]. Cyanate transport via proton symport (periplasm), encoded by MyAD_RS14950.
- ATP [cytosol] + H2O [cytosol] + Ethanesulfonate [periplasm] => ADP [cytosol] + Ethanesulfonate [cytosol] + H+ [cytosol] + Phosphate [cytosol]. Ethanesulfonate transport via ABC system (periplasm), encoded by (MyAD_RS05065 and MyAD_RS05070 and MyAD_RS05075) or (MyAD_RS05065 and MyAD_RS05070 and MyAD_RS12650) or (MyAD_RS12660 and MyAD_RS01680 and MyAD_RS01675).
- GTP [cytosol] + H2O [cytosol] + Fe3+ [periplasm] => Fe3+ [cytosol] + GDP [cytosol] + H+ [cytosol] + Phosphate [cytosol]. Iron (III) transport via ABC system (GTP) (periplasm), encoded by era.
- ATP [cytosol] + Enterochelin [cytosol] + H2O [cytosol] => ADP [cytosol] + H+ [cytosol] + Phosphate [cytosol] + Enterochelin [periplasm]. Enterochelin transport2 via ABC system periplasm, encoded by MyAD_RS22570.
- D-Gluconate [periplasm] + H+ [periplasm] <=> D-Gluconate [cytosol] + H+ [cytosol]. D-gluconate transport via proton symport, reversible (periplasm), encoded by WP_031601503.1.
- D-Glucose [periplasm] + H+ [periplasm] => D-Glucose [cytosol] + H+ [cytosol]. D-glucose transport in via proton symport (periplasm), encoded by MyAD_RS21590 or MyAD_RS13885 or MyAD_RS18240.
- D-Glucuronate [periplasm] + H+ [periplasm] <=> D-Glucuronate [cytosol] + H+ [cytosol]. D-glucuronate transport via proton symport, reversible (periplasm), encoded by MyAD_RS06615.
- L-Glutamate [periplasm] + H+ [periplasm] <=> L-Glutamate [cytosol] + H+ [cytosol]. L-glutamate transport via proton symport, reversible (periplasm), encoded by MyAD_RS13015.
- Glycine betaine [periplasm] + H+ [periplasm] => Glycine betaine [cytosol] + H+ [cytosol]. Glycine betaine transport via proton symport (periplasm), encoded by WP_019510984.1.
- Phosphate [cytosol] + Glycerol 3-phosphate [periplasm] => Glycerol 3-phosphate [cytosol] + Phosphate [periplasm]. Glycerol-3-phosphate : phosphate antiporter (periplasm), no gene assigned.
- Glycerol [cytosol] <=> Glycerol [periplasm]. Glycerol transport via channel (periplasm), spontaneous (no gene).
- H2O [periplasm] <=> H2O [cytosol]. H2O transport via diffusion (periplasm), encoded by aqpZ (can also be spontaneous).
- 3-hydroxycinnamic acid [periplasm] + H+ [periplasm] <=> 3-hydroxycinnamic acid [cytosol] + H+ [cytosol]. 3-hydroxycinnamic acid transport via proton symport, reversible (periplasm), encoded by MyAD_RS15710.
- H+ [periplasm] + Hexanoate (n-C6:0) [periplasm] <=> H+ [cytosol] + Hexanoate (n-C6:0) [cytosol]. Hexanoate transport via proton symport, reversible (periplasm), no gene assigned.
- 3-(3-hydroxy-phenyl)propionate [periplasm] + H+ [periplasm] <=> 3-(3-hydroxy-phenyl)propionate [cytosol] + H+ [cytosol]. 3-(3-hydroxyphenyl)propionate transport via proton symport, reversible (periplasm), encoded by MyAD_RS15710.
- ATP [cytosol] + H2O [cytosol] + L-Isoleucine [periplasm] => ADP [cytosol] + H+ [cytosol] + L-Isoleucine [cytosol] + Phosphate [cytosol]. L-isoleucine transport via ABC system (periplasm), encoded by urtB and MyAD_RS17145 and MyAD_RS17140 and MyAD_RS17150 and MyAD_RS17160.
- H+ [periplasm] + L-Isoleucine [periplasm] <=> H+ [cytosol] + L-Isoleucine [cytosol]. L-isoleucine reversible transport via proton symport (periplasm), no gene assigned.
- ATP [cytosol] + H2O [cytosol] + Isethionic acid [periplasm] => ADP [cytosol] + H+ [cytosol] + Isethionic acid [cytosol] + Phosphate [cytosol]. Isethionate transport via ABC system (periplasm), encoded by (MyAD_RS11255 and MyAD_RS01680 and MyAD_RS01675) or (MyAD_RS05065 and MyAD_RS05070 and MyAD_RS05075) or (MyAD_RS05065 and MyAD_RS05070 and MyAD_RS12650) or (MyAD_RS12660 and MyAD_RS01680 and MyAD_RS01675) or (MyAD_RS01680 and MyAD_RS01675 and MyAD_RS01670).
- ATP [cytosol] + H2O [cytosol] + L-Leucine [periplasm] => ADP [cytosol] + H+ [cytosol] + L-Leucine [cytosol] + Phosphate [cytosol]. L-leucine transport via ABC system (periplasm), encoded by urtB and MyAD_RS17145 and MyAD_RS17140 and MyAD_RS17150 and MyAD_RS17160.
- H+ [periplasm] + Mn2+ [periplasm] => H+ [cytosol] + Mn2+ [cytosol]. Manganese (Mn+2) transport in via proton symport (periplasm), encoded by MyAD_RS03370 and MyAD_RS03365 and aztC.
- Potassium [cytosol] + Ammonium [periplasm] => Ammonium [cytosol] + Potassium [periplasm]. Ammonium transport out via K+ antiport (periplasm), encoded by WP_081650089.1.
- ATP [cytosol] + H2O [cytosol] + 1,2-didodecanoyl-sn-glycerol 3-phosphate [cytosol] => ADP [cytosol] + H+ [cytosol] + Phosphate [cytosol] + 1,2-didodecanoyl-sn-glycerol 3-phosphate [periplasm]. Phosphatidate transport via ABC system (n-C12:0, periplasm), encoded by MyAD_RS12935.
- ATP [cytosol] + H2O [cytosol] + 1,2-ditetradecanoyl-sn-glycerol 3-phosphate [cytosol] => ADP [cytosol] + H+ [cytosol] + Phosphate [cytosol] + 1,2-ditetradecanoyl-sn-glycerol 3-phosphate [periplasm]. Phosphatidate transport via ABC system (n-C14:0, periplasm), encoded by MyAD_RS12935.
- ATP [cytosol] + H2O [cytosol] + 1,2-ditetradec-7-enoyl-sn-glycerol 3-phosphate [cytosol] => ADP [cytosol] + H+ [cytosol] + Phosphate [cytosol] + 1,2-ditetradec-7-enoyl-sn-glycerol 3-phosphate [periplasm]. Phosphatidate transport via ABC system (n-C14:1, periplasm), encoded by MyAD_RS12935.
- ATP [cytosol] + H2O [cytosol] + 1,2-dihexadec-9-enoyl-sn-glycerol 3-phosphate [cytosol] => ADP [cytosol] + H+ [cytosol] + Phosphate [cytosol] + 1,2-dihexadec-9-enoyl-sn-glycerol 3-phosphate [periplasm]. Phosphatidate transport via ABC system (n-C16:1, periplasm), encoded by MyAD_RS12935.
- ATP [cytosol] + H2O [cytosol] + 1,2-dioctadecanoyl-sn-glycerol 3-phosphate [cytosol] => ADP [cytosol] + H+ [cytosol] + Phosphate [cytosol] + 1,2-dioctadecanoyl-sn-glycerol 3-phosphate [periplasm]. Phosphatidate transport via ABC system (n-C18:0, periplasm), encoded by MyAD_RS12935.
- ATP [cytosol] + H2O [cytosol] + 1,2-dioctadec-11-enoyl-sn-glycerol 3-phosphate [cytosol] => ADP [cytosol] + H+ [cytosol] + Phosphate [cytosol] + 1,2-dioctadec-11-enoyl-sn-glycerol 3-phosphate [periplasm]. Phosphatidate transport via ABC system (n-C18:1, periplasm), encoded by MyAD_RS12935.
- ATP [cytosol] + H2O [cytosol] + Phosphatidylethanolamine (didodecanoyl, n-C12:0) [cytosol] => ADP [cytosol] + H+ [cytosol] + Phosphate [cytosol] + Phosphatidylethanolamine (didodecanoyl, n-C12:0) [periplasm]. Phosphatidylethanolamine transport via ABC system (n-C12:0, periplasm), encoded by MyAD_RS12935.
- ATP [cytosol] + H2O [cytosol] + Phosphatidylethanolamine (ditetradecanoyl, n-C14:0) [cytosol] => ADP [cytosol] + H+ [cytosol] + Phosphate [cytosol] + Phosphatidylethanolamine (ditetradecanoyl, n-C14:0) [periplasm]. Phosphatidylethanolamine transport via ABC system (n-C14:0, periplasm), encoded by MyAD_RS12935.
- ATP [cytosol] + H2O [cytosol] + Phosphatidylethanolamine (ditetradec-7-enoyl, n-C14:1) [cytosol] => ADP [cytosol] + H+ [cytosol] + Phosphate [cytosol] + Phosphatidylethanolamine (ditetradec-7-enoyl, n-C14:1) [periplasm]. Phosphatidylethanolamine transport via ABC system (n-C14:1, periplasm), encoded by MyAD_RS12935.
- ATP [cytosol] + H2O [cytosol] + Phosphatidylethanolamine (dihexadecanoyl, n-C16:0) [cytosol] => ADP [cytosol] + H+ [cytosol] + Phosphate [cytosol] + Phosphatidylethanolamine (dihexadecanoyl, n-C16:0) [periplasm]. Phosphatidylethanolamine transport via ABC system (n-C16:0, periplasm), encoded by MyAD_RS12935.
- ATP [cytosol] + H2O [cytosol] + Phosphatidylethanolamine (dihexadec-9enoyl, n-C16:1) [cytosol] => ADP [cytosol] + H+ [cytosol] + Phosphate [cytosol] + Phosphatidylethanolamine (dihexadec-9enoyl, n-C16:1) [periplasm]. Phosphatidylethanolamine transport via ABC system (n-C16:1, periplasm), encoded by MyAD_RS12935.
- ATP [cytosol] + H2O [cytosol] + Phosphatidylethanolamine (dioctadecanoyl, n-C18:0) [cytosol] => ADP [cytosol] + H+ [cytosol] + Phosphate [cytosol] + Phosphatidylethanolamine (dioctadecanoyl, n-C18:0) [periplasm]. Phosphatidylethanolamine transport via ABC system (n-C18:0, periplasm), encoded by MyAD_RS12935.
- ATP [cytosol] + H2O [cytosol] + Phosphatidylethanolamine (dioctadec-11-enoyl, n-C18:1) [cytosol] => ADP [cytosol] + H+ [cytosol] + Phosphate [cytosol] + Phosphatidylethanolamine (dioctadec-11-enoyl, n-C18:1) [periplasm]. Phosphatidylethanolamine transport via ABC system (n-C18:1, periplasm), encoded by MyAD_RS12935.
- ATP [cytosol] + H2O [cytosol] + Phosphatidylglycerol (didodecanoyl, n-C12:0) [cytosol] => ADP [cytosol] + H+ [cytosol] + Phosphate [cytosol] + Phosphatidylglycerol (didodecanoyl, n-C12:0) [periplasm]. Phosphatidylglycerol transport via ABC system (n-C12:0, periplasm), encoded by MyAD_RS12935.
- ATP [cytosol] + H2O [cytosol] + Phosphatidylglycerol (ditetradecanoyl, n-C14:0) [cytosol] => ADP [cytosol] + H+ [cytosol] + Phosphate [cytosol] + Phosphatidylglycerol (ditetradecanoyl, n-C14:0) [periplasm]. Phosphatidylglycerol transport via ABC system (n-C14:0, periplasm), encoded by MyAD_RS12935.
- ATP [cytosol] + H2O [cytosol] + Phosphatidylglycerol (ditetradec-7-enoyl, n-C14:1) [cytosol] => ADP [cytosol] + H+ [cytosol] + Phosphate [cytosol] + Phosphatidylglycerol (ditetradec-7-enoyl, n-C14:1) [periplasm]. Phosphatidylglycerol transport via ABC system (n-C14:1, periplasm), encoded by MyAD_RS12935.
- ATP [cytosol] + H2O [cytosol] + Phosphatidylglycerol (dihexadecanoyl, n-C16:0) [cytosol] => ADP [cytosol] + H+ [cytosol] + Phosphate [cytosol] + Phosphatidylglycerol (dihexadecanoyl, n-C16:0) [periplasm]. Phosphatidylglycerol transport via ABC system (n-C16:0, periplasm), encoded by MyAD_RS12935.
- ATP [cytosol] + H2O [cytosol] + Phosphatidylglycerol (dihexadec-9-enoyl, n-C16:1) [cytosol] => ADP [cytosol] + H+ [cytosol] + Phosphate [cytosol] + Phosphatidylglycerol (dihexadec-9-enoyl, n-C16:1) [periplasm]. Phosphatidylglycerol transport via ABC system (n-C16:1, periplasm), encoded by MyAD_RS12935.
- ATP [cytosol] + H2O [cytosol] + Phosphatidylglycerol (dioctadecanoyl, n-C18:0) [cytosol] => ADP [cytosol] + H+ [cytosol] + Phosphate [cytosol] + Phosphatidylglycerol (dioctadecanoyl, n-C18:0) [periplasm]. Phosphatidylglycerol transport via ABC system (n-C18:0, periplasm), encoded by MyAD_RS12935.
- ATP [cytosol] + H2O [cytosol] + Phosphatidylglycerol (dioctadec-11-enoyl, n-C18:1) [cytosol] => ADP [cytosol] + H+ [cytosol] + Phosphate [cytosol] + Phosphatidylglycerol (dioctadec-11-enoyl, n-C18:1) [periplasm]. Phosphatidylglycerol transport via ABC system (n-C18:1, periplasm), encoded by MyAD_RS12935.
- ATP [cytosol] + H2O [cytosol] + Phosphatidylglycerophosphate (dihexadecanoyl, n-C16:0) [cytosol] => ADP [cytosol] + H+ [cytosol] + Phosphate [cytosol] + Phosphatidylglycerophosphate (dihexadecanoyl, n-C16:0) [periplasm]. Phosphatidylglycerophosphate transport via ABC system (n-C16:0, periplasm), encoded by MyAD_RS12935.
- ATP [cytosol] + H2O [cytosol] + Protoheme [cytosol] => ADP [cytosol] + H+ [cytosol] + Phosphate [cytosol] + Protoheme [periplasm]. Protoheme transport via ABC system (periplasm) (EC 3.6.3.41), no gene assigned.
- ATP [cytosol] + H2O [cytosol] + L-Prolinylglycine [periplasm] => ADP [cytosol] + H+ [cytosol] + Phosphate [cytosol] + L-Prolinylglycine [cytosol]. L-Prolinylglycine (Pro-Gly) transport via ABC system (periplasm), encoded by MyAD_RS22420 and MyAD_RS22415 and MyAD_RS04010 and MyAD_RS24640 and MyAD_RS24655.
- H+ [periplasm] + L-Proline [periplasm] <=> H+ [cytosol] + L-Proline [cytosol]. L-proline reversible transport via proton symport (periplasm), encoded by WP_019510984.1.
- ATP [cytosol] + H2O [cytosol] + Putrescine [periplasm] => ADP [cytosol] + H+ [cytosol] + Phosphate [cytosol] + Putrescine [cytosol]. Putrescine transport via ABC system (periplasm) (EC 3.6.3.31), encoded by MyAD_RS14395.
- H+ [periplasm] + Putrescine [periplasm] => H+ [cytosol] + Putrescine [cytosol]. Putrescine transport in via proton symport, encoded by MyAD_RS22265.
- P-methyltoluene [periplasm] <=> P-methyltoluene [cytosol]. P XYLtpp, no gene assigned.
- ATP [cytosol] + H2O [cytosol] + D-Ribose [periplasm] => ADP [cytosol] + H+ [cytosol] + Phosphate [cytosol] + D-Ribose [cytosol]. D-ribose transport via ABC system (periplasm) (EC 3.6.3.17), encoded by MyAD_RS11305.
- ATP [cytosol] + H2O [cytosol] + Salmochelin-S4 [cytosol] => ADP [cytosol] + H+ [cytosol] + Phosphate [cytosol] + Salmochelin-S4 [periplasm]. Salmochelin S4 transport via ABC system periplasm, encoded by MyAD_RS22570.
- H+ [periplasm] + Shikimate [periplasm] => H+ [cytosol] + Shikimate [cytosol]. Shikimate transport in via proton symport (periplasm), encoded by MyAD_RS24205.
- Spermidine [cytosol] + H+ [periplasm] => H+ [cytosol] + Spermidine [periplasm]. Spermidine transport out via proton antiport (periplasm), encoded by MyAD_RS15635 and MyAD_RS15630.
- ATP [cytosol] + H2O [cytosol] + Sulfoacetate [periplasm] => ADP [cytosol] + H+ [cytosol] + Phosphate [cytosol] + Sulfoacetate [cytosol]. Sulfoacetate transport via ABC system (periplasm), encoded by (MyAD_RS05065 and MyAD_RS05070 and MyAD_RS05075) or (MyAD_RS05065 and MyAD_RS05070 and MyAD_RS12650).
- Toluene [periplasm] <=> Toluene [cytosol]. Toluene transport via diffusion, no gene assigned.
- H+ [periplasm] + Uracil [periplasm] => H+ [cytosol] + Uracil [cytosol]. Uracil transport in via proton symport (periplasm), encoded by MyAD_RS04745.
- ATP [cytosol] + H2O [cytosol] + L-Valine [periplasm] => ADP [cytosol] + H+ [cytosol] + Phosphate [cytosol] + L-Valine [cytosol]. L-valine transport via ABC system (periplasm), encoded by urtB and MyAD_RS17145 and MyAD_RS17140 and MyAD_RS17150 and MyAD_RS17160.
- H+ [periplasm] + L-Valine [periplasm] <=> H+ [cytosol] + L-Valine [cytosol]. L-valine reversible transport via proton symport (periplasm), no gene assigned.
- L-Arabinose [periplasm] + H+ [periplasm] <=> L-Arabinose [cytosol] + H+ [cytosol]. L-arabinose transport via proton symport (periplasm), encoded by MyAD_RS14530.
- L-Arabinose [cytosol] + H+ [periplasm] => H+ [cytosol] + L-Arabinose [periplasm]. L-arabinose transport via proton antiport (periplasm), encoded by MyAD_RS16510 or MyAD_RS22175.
- ATP [cytosol] + H2O [cytosol] + L-Arginine [periplasm] => ADP [cytosol] + L-Arginine [cytosol] + H+ [cytosol] + Phosphate [cytosol]. L-arginine transport via ABC system (periplasm) (EC 3.6.3.21), encoded by WP_023986012.1 and MyAD_RS21280.
- L-Arginine [cytosol] + H+ [periplasm] => H+ [cytosol] + L-Arginine [periplasm]. L-arginine transport out via proton antiport (cytoplasm to periplasm), encoded by lysE.
- H+ [periplasm] + Arsenate [periplasm] <=> Arsenate [cytosol] + H+ [cytosol]. Arsenate reversible transport via symport (periplasm), no gene assigned.
- Arsenate [cytosol] + Sodium [periplasm] => Sodium [cytosol] + Arsenate [periplasm]. Arsenate transporter via sodium antiport (periplasm), encoded by WP_019511509.1.
- H+ [periplasm] + D Arabinose [periplasm] => H+ [cytosol] + D Arabinose [cytosol]. D-arabinose transport via proton symport (periplasm), encoded by MyAD_RS14530.
- H+ [periplasm] + D Arabinose [cytosol] => H+ [cytosol] + D Arabinose [periplasm]. D-arabinose transport via proton antiport (periplasm), encoded by MyAD_RS16510 or MyAD_RS02640.
- ATP [cytosol] + Reduced glutathione [cytosol] + H2O [cytosol] => ADP [cytosol] + H+ [cytosol] + Phosphate [cytosol] + Reduced glutathione [periplasm]. Glutathione export via ABC system (cytoplasm to periplasm), encoded by MyAD_RS20085.
- ATP [cytosol] + H2O [cytosol] + Reduced glutathione [periplasm] => ADP [cytosol] + Reduced glutathione [cytosol] + H+ [cytosol] + Phosphate [cytosol]. Reduced glutathione via ABC system (periplasm), encoded by (MyAD_RS22425 and MyAD_RS22420 and MyAD_RS22415 and MyAD_RS22410) or (MyAD_RS22425 and MyAD_RS22420 and MyAD_RS22415 and MyAD_RS02470).
- Lactose [cytosol] + H+ [periplasm] => H+ [cytosol] + Lactose [periplasm]. Lactose transport via proton aniport (periplasm), encoded by MyAD_RS16510 or MyAD_RS22175.
- H+ [periplasm] + Lactose [periplasm] <=> H+ [cytosol] + Lactose [cytosol]. Lactose transport via proton symport (periplasm), no gene assigned.
- ATP [cytosol] + H2O [cytosol] + L-Lysine [periplasm] => ADP [cytosol] + H+ [cytosol] + L-Lysine [cytosol] + Phosphate [cytosol]. L-lysine transport via ABC system (periplasm) (EC 3.6.3.21), encoded by (WP_023986012.1 and MyAD_RS21280) or (MyAD_RS17215 and MyAD_RS17210 and MyAD_RS18170 and MyAD_RS18160).
- L-Lysine [cytosol] + H+ [periplasm] => H+ [cytosol] + L-Lysine [periplasm]. L-lysine transport out via proton antiport (cytoplasm to periplasm), encoded by MyAD_RS07450 or lysE.
- H+ [periplasm] + Melibiose [periplasm] => H+ [cytosol] + Melibiose [cytosol]. Melibiose transport in via symport (periplasm), no gene assigned.
- Melibiose [cytosol] + H+ [periplasm] => H+ [cytosol] + Melibiose [periplasm]. Melibiose transport in via antiport (periplasm), encoded by MyAD_RS16510 or MyAD_RS22175.
- ATP [cytosol] + H2O [cytosol] + L-Threonine [periplasm] => ADP [cytosol] + H+ [cytosol] + Phosphate [cytosol] + L-Threonine [cytosol]. L-threonine transport via ABC system (periplasm), encoded by urtB and MyAD_RS17145 and MyAD_RS17140 and MyAD_RS17150 and MyAD_RS17160.
- L-Threonine [cytosol] + H+ [periplasm] => H+ [cytosol] + L-Threonine [periplasm]. L-threonine efflux transport via proton antiport (periplasm), encoded by MyAD_RS06955.

Subsystem: Transport, Inner Membrane